Urea cycle in Alca torda

Class: Nitrogen metabolism. Proteins placed by automatic annotation (unreviewed entries).

Other members. Genes: Otc (ALCTOR_R10739, A0A7K6YAE6)
